One subsystem of EMBL GEMs Desulfovibrio mexicanus DSM 13116, a genome-scale metabolic model of Desulfovibrio mexicanus DSM 13116: 11 reactions and 8 genes.
The model file names no subsystems; reactions are grouped by the subsystem or pathway that their identifiers have in BiGG, VMH, KEGG or MetaCyc, so a group may be only a fragment of its pathway.

1. Homoserine O trans acetylase, EC 2.3.1.31
   Acetyl-CoA + L-Homoserine <-> CoA + O Acetyl L homoserine  (cytosol)
   Genes: WP_089273616.1 or WP_089275300.1

2. O acetylhomoserine  thiol  lyase, EC 2.5.1.49
   Hydrogen sulfide + O Acetyl L homoserine -> Acetate + H+ + L-Homocysteine  (cytosol)
   Genes: WP_089273618.1

3. Adenosylhomocysteinase, EC 3.3.1.1
   S-Adenosyl-L-homocysteine + H2O <-> Adenosine + L-Homocysteine  (cytosol)
   Genes: WP_089273264.1

4. Methionine synthase, EC 2.1.1.13
   5-Methyltetrahydrofolate + L-Homocysteine -> H+ + L-Methionine + 5,6,7,8-Tetrahydrofolate  (cytosol)
   Genes: WP_089274957.1 or WP_089275502.1

5. Methionine adenosyltransferase, EC 2.5.1.6
   ATP + H2O + L-Methionine -> S-Adenosyl-L-methionine + Phosphate + Diphosphate  (cytosol)
   Genes: WP_089274825.1

6. Cytosine 5 methyltransferase, EC 2.1.1.37
   S-Adenosyl-L-methionine + Cytosine <-> S-Adenosyl-L-homocysteine + H+ + 5-Methylcytosine  (cytosol)

7. Methionine oxidation (spontaneous)
   Hydrogen peroxide + L-Methionine -> H2O + L-Methionine Sulfoxide  (cytosol)
   Genes: none (spontaneous)

8. L-methionine-S-oxide reductase, EC 1.8.4.14
   L-Methionine Sulfoxide + Reduced thioredoxin -> H2O + L-Methionine + Oxidized thioredoxin  (cytosol)
   Genes: WP_089273692.1

9. Methionine oxidation 2 (spontaneous)
   Hydrogen peroxide + L-Methionine -> H2O + L-methionine-R-sulfoxide  (cytosol)
   Genes: none (spontaneous)

10. L-methionine-R-sulfoxide reductase, EC 1.8.4.14
   L-methionine-R-sulfoxide + Reduced thioredoxin -> H2O + L-Methionine + Oxidized thioredoxin  (cytosol)
   Genes: WP_089273692.1

11. METS, EC 2.1.1.13
   5-Methyltetrahydrofolate + L-Homocysteine -> L-Methionine + 5,6,7,8-Tetrahydrofolate  (cytosol)
   Genes: WP_089274957.1

Subsystem: Methionine Metabolism